Pentose phosphate pathway in Bifidobacterium thermophilum RBL67
Subsystem of AGORA2 Bifidobacterium thermophilum RBL67, a genome-scale metabolic model of Bifidobacterium thermophilum RBL67, version 2.01. It holds 14 reactions and 12 genes.

1. Sedoheptulose 1,7-bisphosphate D-glyceraldehyde-3-phosphate-lyase, EC 4.1.2.13
   Sedoheptulose 1,7-bisphosphate <-> Dihydroxyacetone phosphate + D-Erythrose 4-phosphate  (cytosol)
   Genes: g.31452.CDS.732

2. Transaldolase, EC 2.2.1.2
   Glyceraldehyde 3-phosphate + Sedoheptulose 7-phosphate <-> D-Erythrose 4-phosphate + D-Fructose 6-phosphate  (cytosol)
   Genes: 1254439.12.1063_41.peg

3. Transketolase, EC 2.2.1.1
   D-Erythrose 4-phosphate + D-xylulose 5-phosphate(2-) <-> D-Fructose 6-phosphate + Glyceraldehyde 3-phosphate  (cytosol)
   Genes: 1254439.12.1062_42.peg

4. phosphoketolase, EC 4.1.2.9
   hydrogenphosphate + D-xylulose 5-phosphate(2-) <-> Acetyl phosphate + Glyceraldehyde 3-phosphate + Water  (cytosol)

5. Transketolase, EC 2.2.1.1
   alpha-D-Ribose 5-phosphate + D-xylulose 5-phosphate(2-) <-> Glyceraldehyde 3-phosphate + Sedoheptulose 7-phosphate  (cytosol)
   Genes: 1254439.12.1062_42.peg

6. beta-D-Glucose-6-phosphateNADP+ 1-oxoreductase, EC 1.1.1.49
   beta-D-glucose 6-phosphate + Nicotinamide adenine dinucleotide phosphate <-> 6-phospho-D-glucono-1,5-lactone + proton + Nicotinamide adenine dinucleotide phosphate - reduced  (cytosol)
   Genes: 1254439.12.181_46.peg

7. Glucose 6-Phosphate Dehydrogenase, EC 1.1.1.363, 1.1.1.49
   D-Glucose 6-phosphate + Nicotinamide adenine dinucleotide phosphate <-> 6-phospho-D-glucono-1,5-lactone + proton + Nicotinamide adenine dinucleotide phosphate - reduced  (cytosol)
   Genes: 1254439.12.181_46.peg

8. 6-Phosphogluconolactonase, EC 3.1.1.31
   6-phospho-D-glucono-1,5-lactone + Water -> 6-Phospho-D-gluconate + proton  (cytosol)
   Genes: 1254439.12.178_31.peg

9. Phosphogluconate Dehydrogenase, EC 1.1.1.351, 1.1.1.44
   6-Phospho-D-gluconate + Nicotinamide adenine dinucleotide phosphate -> Carbon dioxide + Nicotinamide adenine dinucleotide phosphate - reduced + D-ribulose 5-phosphate(2-)  (cytosol)
   Genes: 1254439.12.177_18.peg

10. Ribulose 5-Phosphate 3-Epimerase, EC 5.1.3.1
   D-ribulose 5-phosphate(2-) <-> D-xylulose 5-phosphate(2-)  (cytosol)
   Genes: g.31452.CDS.1583 or g.31452.CDS.793

11. Ribose-5-Phosphate Isomerase, EC 5.3.1.6
   alpha-D-Ribose 5-phosphate <-> D-ribulose 5-phosphate(2-)  (cytosol)
   Genes: 1254439.12.1403_39.peg

12. Ribokinase, EC 2.7.1.15
   ATP + D-ribose -> ADP + proton + alpha-D-Ribose 5-phosphate  (cytosol)

13. Phosphoribosylpyrophosphate Synthetase, EC 2.7.6.1
   ATP + alpha-D-Ribose 5-phosphate <-> AMP + proton + 5-Phospho-alpha-D-ribose 1-diphosphate  (cytosol)
   Genes: g.31452.CDS.960 or g.31452.CDS.1557

14. D-Ribulokinase, EC 2.7.1.47
   ATP + D-ribulose -> ADP + proton + D-ribulose 5-phosphate(2-)  (cytosol)
   Genes: g.31452.CDS.815